Hydrolases: acting on acid anhydrides (EC 3.6) in the metabolic network seed_Seed243231_1 of Geobacter sulfurreducens (strain ATCC 51573 / DSM 12127 / PCA)

- diphosphate phosphohydrolase (rxn00001): diphosphate + H2O => H(+) + 2 phosphate [cytoplasm]. Genes: peg.2955. EC 3.6.1.1
- 2'-Deoxyguanosine 5'-triphosphate diphosphohydrolase (rxn01351): dGTP + H2O => diphosphate + H(+) + dGMP [cytoplasm]. Genes: peg.1165. EC 3.6.1.55, 3.6.1.8
- 2'-Deoxyinosine-5'-triphosphate pyrophosphohydrolase (rxn02518): dITP + H2O => diphosphate + dIMP + H(+) [cytoplasm]. Genes: peg.1165. EC 3.6.1.66, 3.6.1.9
- Phosphoribosyl-ATP pyrophosphohydrolase (rxn02834): 1-(5-phospho-beta-D-ribosyl)-ATP + H2O => diphosphate + H(+) + 1-(5-phospho-beta-D-ribosyl)-5'-AMP [cytoplasm]. Genes: peg.1520 and peg.3073. EC 3.6.1.31
- UDP-2,3-bis[(3R)-3-hydroxymyristoyl]-alpha-D-glucosamine 2,3-bis[(3R)-3-hydroxymyristoyl]-beta-D-glucosaminyl 1-phosphate phosphohydrolase (rxn03130): UDP-2-N,3-O-bis[(3R)-3-hydroxytetradecanoyl]-alpha-D-glucosamine + H2O => UMP + 2 H(+) + 2-N,3-O-bis[(3R)-3-hydroxytetradecanoyl]-alpha-D-glucosaminyl 1-phosphate [cytoplasm]. Genes: peg.2440. EC 3.6.1.54
- ATP phosphohydrolase (rxn00062): ATP + H2O => ADP + H(+) + phosphate [cytoplasm]. EC 3.6.4.13, 5.6.2.4, 3.6.4.12, 5.6.2.3
- XTP pyrophosphohydrolase (rxn01962): XTP + H2O => XMP + diphosphate + H(+) [cytoplasm]. Genes: peg.1165. EC 3.6.1.66, 3.6.1.9
- GTP diphosphohydrolase (diphosphate-forming) (rxn00301): GTP + H2O => GMP + diphosphate + H(+) [cytoplasm]. Genes: peg.1165. EC 3.6.1.55, 3.6.1.9, 3.6.1.8
- Uridine triphosphate pyrophosphohydrolase (rxn00463): UTP + H2O => diphosphate + UMP + H(+) [cytoplasm]. Genes: peg.1165. EC 3.6.1.9
- Inosine 5'-triphosphate pyrophosphohydrolase (rxn00514): ITP + H2O => IMP + diphosphate + H(+) [cytoplasm]. Genes: peg.1165. EC 3.6.1.66, 3.6.1.9
- undecaprenyl-diphosphate phosphohydrolase (rxn03901): di-trans,octa-cis-undecaprenyl diphosphate + H2O => all-trans-undecaprenyl phosphate + H(+) + phosphate [cytoplasm]. Genes: peg.384. EC 3.6.1.27
- ADP-ribose ribophosphohydrolase (rxn00775): ADP-beta-D-ribose + H2O => alpha-D-ribofuranose 5-phosphate + AMP + 2 H(+) [cytoplasm]. Genes: peg.3332 or peg.2002. EC 3.6.1.13, 3.6.1.53
- 3-Phospho-D-glyceroyl phosphate phosphohydrolase (rxn01103): (2R)-3-phospho-glyceroyl phosphate + H2O => H(+) + (2R)-3-phosphoglycerate + phosphate [cytoplasm]. Genes: peg.884. EC 3.6.1.7
- Acetyl phosphate phosphohydrolase (rxn00227): acetyl phosphate + H2O => H(+) + acetate + phosphate [cytoplasm]. Genes: peg.884. EC 3.6.1.7
- dUTP nucleotidohydrolase (rxn01519): dUTP + H2O => diphosphate + H(+) + dUMP [cytoplasm]. Genes: peg.1165 or peg.1584. EC 3.6.1.23
